Organism: Gopherus evgoodei. Proteins placed by automatic annotation (unreviewed entries).

Member: L-serine-phosphatidylethanolamine phosphatidyltransferase (EC 2.7.8.29). Genes: PTDSS2 (A0A8C4Y556)
  a 1,2-diacyl-sn-glycero-3-phosphoethanolamine + L-serine = a 1,2-diacyl-sn-glycero-3-phospho-L-serine + ethanolamine [RHEA:27606]
  1-hexadecanoyl-2-(4Z,7Z,10Z,13Z,16Z,19Z-docosahexaenoyl)-sn-glycero-3-phosphoethanolamine + L-serine = 1-hexadecanoyl-2-(4Z,7Z,10Z,13Z,16Z,19Z-docosahexaenoyl)-sn-glycero-3-phosphoserine + ethanolamine [RHEA:41488]
  1-(1Z-octadecenyl)-2-(4Z,7Z,10Z,13Z,16Z,19Z-docosahexaenoyl)-sn-glycero-3-phosphoethanolamine + L-serine = 1-(1Z-octadecenyl)-2-(4Z,7Z,10Z,13Z,16Z,19Z-docosahexaenoyl)-sn-glycero-3-phospho-L-serine + ethanolamine [RHEA:41496]
  1-octadecanoyl-2-(9Z-octadecenoyl)-sn-glycero-3-phosphoethanolamine + L-serine = 1-octadecanoyl-2-(9Z-octadecenoyl)-sn-glycero-3-phospho-L-serine + ethanolamine [RHEA:40795]
  1-(1Z-octadecenyl)-2-(9Z-octadecenoyl)-sn-glycero-3-phosphoethanolamine + L-serine = 1-(1Z-octadecenyl)-2-(9Z-octadecenoyl)-sn-glycero-3-phospho-L-serine + ethanolamine [RHEA:41600]
  1-(1Z-octadecenyl)-2-(5Z,8Z,11Z,14Z- eicosatetraenoyl)-sn-glycero-3-phosphoethanolamine + L-serine = 1-(1Z-octadecenyl)-2-(5Z,8Z,11Z,14Z-eicosatetraenoyl)-sn-glycero-3-phospho-L-serine + ethanolamine [RHEA:41604]
  1-hexadecanoyl-2-(9Z-octadecenoyl)-sn-glycero-3-phosphoethanolamine + L-serine = 1-hexadecanoyl-2-(9Z-octadecenoyl)-sn-glycero-3-phospho-L-serine + ethanolamine [RHEA:41484]
  1-octadecanoyl-2-(4Z,7Z,10Z,13Z,16Z,19Z-docosahexaenoyl)-sn-glycero-3-phosphoethanolamine + L-serine = 1-octadecanoyl-2-(4Z,7Z,10Z,13Z,16Z,19Z-docosahexaenoyl)-sn-glycero-3-phosphoserine + ethanolamine [RHEA:41492]
  1-octadecanoyl-2-(5Z,8Z,11Z,14Z)-eicosatetraenoyl-sn-glycero-3-phosphoethanolamine + L-serine = 1-octadecanoyl-2-(5Z,8Z,11Z,14Z)-eicosatetraenoyl-sn-glycero-3-phosphoserine + ethanolamine [RHEA:41500]
Member: L-serine-phosphatidylethanolamine phosphatidyltransferase (EC 2.7.8.29). Genes: PTDSS2 (A0A8C4WQI5)
  a 1,2-diacyl-sn-glycero-3-phosphoethanolamine + L-serine = a 1,2-diacyl-sn-glycero-3-phospho-L-serine + ethanolamine [RHEA:27606]
  1-(1Z-octadecenyl)-2-(9Z-octadecenoyl)-sn-glycero-3-phosphoethanolamine + L-serine = 1-(1Z-octadecenyl)-2-(9Z-octadecenoyl)-sn-glycero-3-phospho-L-serine + ethanolamine [RHEA:41600]
  1-octadecanoyl-2-(9Z-octadecenoyl)-sn-glycero-3-phosphoethanolamine + L-serine = 1-octadecanoyl-2-(9Z-octadecenoyl)-sn-glycero-3-phospho-L-serine + ethanolamine [RHEA:40795]
  1-octadecanoyl-2-(5Z,8Z,11Z,14Z)-eicosatetraenoyl-sn-glycero-3-phosphoethanolamine + L-serine = 1-octadecanoyl-2-(5Z,8Z,11Z,14Z)-eicosatetraenoyl-sn-glycero-3-phosphoserine + ethanolamine [RHEA:41500]
  1-(1Z-octadecenyl)-2-(4Z,7Z,10Z,13Z,16Z,19Z-docosahexaenoyl)-sn-glycero-3-phosphoethanolamine + L-serine = 1-(1Z-octadecenyl)-2-(4Z,7Z,10Z,13Z,16Z,19Z-docosahexaenoyl)-sn-glycero-3-phospho-L-serine + ethanolamine [RHEA:41496]
  1-hexadecanoyl-2-(9Z-octadecenoyl)-sn-glycero-3-phosphoethanolamine + L-serine = 1-hexadecanoyl-2-(9Z-octadecenoyl)-sn-glycero-3-phospho-L-serine + ethanolamine [RHEA:41484]
  1-(1Z-octadecenyl)-2-(5Z,8Z,11Z,14Z- eicosatetraenoyl)-sn-glycero-3-phosphoethanolamine + L-serine = 1-(1Z-octadecenyl)-2-(5Z,8Z,11Z,14Z-eicosatetraenoyl)-sn-glycero-3-phospho-L-serine + ethanolamine [RHEA:41604]
  1-octadecanoyl-2-(4Z,7Z,10Z,13Z,16Z,19Z-docosahexaenoyl)-sn-glycero-3-phosphoethanolamine + L-serine = 1-octadecanoyl-2-(4Z,7Z,10Z,13Z,16Z,19Z-docosahexaenoyl)-sn-glycero-3-phosphoserine + ethanolamine [RHEA:41492]
  1-hexadecanoyl-2-(4Z,7Z,10Z,13Z,16Z,19Z-docosahexaenoyl)-sn-glycero-3-phosphoethanolamine + L-serine = 1-hexadecanoyl-2-(4Z,7Z,10Z,13Z,16Z,19Z-docosahexaenoyl)-sn-glycero-3-phosphoserine + ethanolamine [RHEA:41488]
Member: L-serine-phosphatidylethanolamine phosphatidyltransferase (EC 2.7.8.29). Genes: PTDSS1 (A0A8C4VQE7)
  a 1,2-diacyl-sn-glycero-3-phosphoethanolamine + L-serine = a 1,2-diacyl-sn-glycero-3-phospho-L-serine + ethanolamine [RHEA:27606]
  a 1,2-diacyl-sn-glycero-3-phosphocholine + L-serine = a 1,2-diacyl-sn-glycero-3-phospho-L-serine + choline [RHEA:45088]

Pathway: phosphatidylserine biosynthesis (phospholipid metabolism) in Gopherus evgoodei.
